MapMan bin: Carbohydrate metabolism > nucleotide sugar biosynthesis > UDP-N-acetylglucosamine biosynthesis > de novo biosynthesis > UDP-N-acetylglucosamine pyrophosphorylase
Species: Oryza sativa Kitaake
Database: MapMan bin assignment (PLAZA 5.0)
Identifier: 3.13.9.1.4
Parent bin: Carbohydrate metabolism > nucleotide sugar biosynthesis > UDP-N-acetylglucosamine biosynthesis > de novo biosynthesis

Genes assigned to this bin (2):
- OsKitaake04g259200
- OsKitaake08g067800
